One subsystem of AGORA2 Actinomyces odontolyticus F0309, a genome-scale metabolic model of Actinomyces odontolyticus F0309, version 2.01: 4 reactions and 3 genes.

1. Dimethylallyltranstransferase, EC 2.5.1.1
   Dimethylallyl diphosphate + Isopentenyl diphosphate → Geranyl diphosphate + Diphosphate  (cytosol)
   Genes: unknown genes and HMPREF0970_RS03760

2. Geranyltranstransferase, EC 2.5.1.10
   Geranyl diphosphate + Isopentenyl diphosphate → Farnesyl diphosphate + Diphosphate  (cytosol)
   Genes: HMPREF0970_RS07005 or (unknown gene and HMPREF0970_RS03760 and unknown genes

3. Farnesyltranstransferase, EC 2.5.1.29
   Farnesyl diphosphate + Isopentenyl diphosphate → 2-trans,6-trans,10-trans-geranylgeranyl diphosphate(3-) + Diphosphate  (cytosol)
   Genes: HMPREF0970_RS07005 or HMPREF0970_RS03760

4. Squalene epoxidase (nad[c])
   H+ + NADH + O2 + squalene → (S)-2,3-epoxysqualene + H2O + NAD+  (cytosol)
   Genes: WP_003791861.1

Genes: HMPREF0970_RS03760, HMPREF0970_RS07005, WP_003791861.1

Subsystem: Cholesterol metabolism